Two-component system - Dietzia kunjamensis
KEGG pathway dkn02020
Organism: Dietzia kunjamensis (Prokaryotes > Bacteria > Actinomycetota > Dietzia)
The steps and any description are KEGG's general ones. This genome's genes are matched to them by orthology.
Class: Environmental Information Processing > Signal transduction

Two-component signal transduction systems enable bacteria to sense, respond, and adapt to changes in their environment or in their intracellular state. Each two-component system consists of a sensor protein-histidine kinase (HK) and a response regulator (RR). In the prototypical two-component pathway, the sensor HK phosphorylates its own conserved His residue in response to a signal(s) in the environment. Subsequently, the phosphoryl group of HK is transferred onto a specific Asp residue on the RR. The activated RR can then effect changes in cellular physiology, often by regulating gene expression. Two-component pathways thus often enable cells to sense and respond to stimuli by inducing changes in transcription.

Interactions and regulation (reference wiring, genes placed by orthology):
Key: -> activation, -| inhibition, => induced expression, =| repressed expression, --- binding, -+- dissociation, ..> indirect effect, -/- lost interaction, ... state change.
Orthophosphate is linked to NHB83_13890 [senX3] (relation type not given)
NHB83_13890 [senX3] -> NHB83_13885 [regX3] (phosphorylation)
NHB83_13885 [regX3] => pstS; NHB83_13890 [senX3]
NHB83_11250 [mprB] -> NHB83_11255 [mprA] (phosphorylation)
NHB83_11255 [mprA] => NHB83_11245 [pepD]
mtrB -> mtrA (phosphorylation)
mtrA => dnaA
NHB83_08765 [glnD] -> NHB83_08770 [glnB]

Genes:
NHB83_03215: response regulator [K07657]
NHB83_14485: alkaline phosphatase
family: protein [K01113; EC 3.1.3.1]
[EC:3.1.3.1]
NHB83_13890: ATP-binding protein [K07768; EC 2.7.13.3]
NHB83_13885: response regulator transcription factor [K07776]
pstS (NHB83_03550): phosphate ABC transporter substrate-binding protein PstS [K02040]
NHB83_07780: COX15/CtaA family protein [K02259; EC 1.17.99.9]
NHB83_11250: HAMP domain-containing histidine kinase [K07653; EC 2.7.13.3]
NHB83_11255: response regulator transcription factor [K07669]
NHB83_11245: trypsin-like peptidase domain-containing protein [K08372; EC 3.4.21.-]
mtrB (NHB83_04420): MtrAB system histidine kinase MtrB [K07654; EC 2.7.13.3]
mtrA (NHB83_04415): MtrAB system response regulator MtrA [K07670]
dnaA (NHB83_00005): chromosomal replication initiator protein DnaA [K02313]
NHB83_04095: metal ABC transporter substrate-binding protein [K11601]
NHB83_04090: metal ABC transporter ATP-binding protein [K11603; EC 7.2.2.5]
NHB83_04085: metal ABC transporter permease [K11602]
NHB83_16560: DUF2156 domain-containing protein [K14205; EC 2.3.2.3]
NHB83_09390: CoA ester lyase [K01644; EC 4.1.3.34]
NHB83_09925: CoA ester lyase [K01644; EC 4.1.3.34]
NHB83_11315: CoA ester lyase [K01644; EC 4.1.3.34]
NHB83_11655: CoA ester lyase [K01644; EC 4.1.3.34]
NHB83_00935: nitrate reductase subunit alpha [K00370; EC 1.7.5.1, 1.7.99.-]
narH (NHB83_00930): nitrate reductase subunit beta [K00371; EC 1.7.5.1, 1.7.99.-]
narI (NHB83_00920): respiratory nitrate reductase subunit gamma [K00374; EC 1.7.5.1, 1.7.99.-]
NHB83_15955: Flp family type IVb pilin [K02651]
cpaB (NHB83_15970): Flp pilus assembly protein CpaB [K02279]
NHB83_15975: AAA family ATPase [K02282]
NHB83_02335: TadA family conjugal transfer-associated ATPase [K02283; EC 7.4.2.8]
tadA (NHB83_15980): Flp pilus assembly complex ATPase component TadA [K02283; EC 7.4.2.8]
NHB83_02340: type II secretion system F family protein [K12510]
NHB83_15985: type II secretion system F family protein [K12510]
NHB83_02345: type II secretion system F family protein [K12511]
NHB83_15990: type II secretion system F family protein [K12511]
NHB83_08765: [protein-PII] uridylyltransferase [K00990; EC 2.7.7.59]
NHB83_08770: P-II family nitrogen regulator [K04751]
glnT (NHB83_00225): type III glutamate--ammonia ligase [K01915; EC 6.3.1.2]
NHB83_02005: glutamine synthetase family protein [K01915; EC 6.3.1.2]
glnA (NHB83_05890): type I glutamate--ammonia ligase [K01915; EC 6.3.1.2]
glnA (NHB83_05930): type I glutamate--ammonia ligase [K01915; EC 6.3.1.2]
NHB83_03160: thiolase domain-containing protein [K00626; EC 2.3.1.9]
NHB83_03670: acetyl-CoA C-acetyltransferase [K00626; EC 2.3.1.9]
NHB83_05205: acetyl-CoA C-acetyltransferase [K00626; EC 2.3.1.9]
NHB83_09165: acetyl-CoA C-acetyltransferase [K00626; EC 2.3.1.9]
NHB83_09905: acetyl-CoA C-acetyltransferase [K00626; EC 2.3.1.9]
NHB83_09910: acetyl-CoA C-acetyltransferase [K00626; EC 2.3.1.9]
NHB83_10095: acetyl-CoA C-acetyltransferase [K00626; EC 2.3.1.9]
NHB83_14740: acetyl-CoA C-acetyltransferase [K00626; EC 2.3.1.9]
NHB83_12555: C4-dicarboxylate TRAP transporter substrate-binding protein [K11688]
NHB83_12560: TRAP transporter small permease [K11689]
NHB83_12565: TRAP transporter large permease [K11690]
NHB83_02275: Crp/Fnr family transcriptional regulator [K10914]
glsA (NHB83_02655): glutaminase
NHB83_16365: glutaminase [K01425; EC 3.5.1.2]
NHB83_16130: cytochrome ubiquinol oxidase subunit I [K00425; EC 7.1.1.7]
NHB83_18970: cytochrome ubiquinol oxidase subunit I [K00425; EC 7.1.1.7]
cydB (NHB83_16135): cytochrome d ubiquinol oxidase subunit II [K00426; EC 7.1.1.7]
cydB (NHB83_18965): cytochrome d ubiquinol oxidase subunit II [K00426; EC 7.1.1.7]
NHB83_05825: low molecular weight phosphotyrosine protein phosphatase [K25307; EC 3.1.3.48]
NHB83_12500: protein-tyrosine-phosphatase [K25307; EC 3.1.3.48]
wecB (NHB83_13250): UDP-N-acetylglucosamine 2-epimerase (non-hydrolyzing) [K01791; EC 5.1.3.14]
NHB83_16715: acetyl-CoA C-acyltransferase [K00632; EC 2.3.1.16]
